AGORA2 Brachyspira aalborgi PC5587 p: Transport, periplasmatic
Organism: Brachyspira aalborgi PC5587 p
232 reactions.

1. meso-2,6-Diaminoheptanedioate diffusion extracellular to periplasm
   meso-2,6-Diaminoheptanedioate [extracellular space] <-> meso-2,6-Diaminoheptanedioate [periplasm]

2. M-diaminopimelic acid ABC transport, periplasmatic
   meso-2,6-Diaminoheptanedioate [periplasm] + ATP [cytosol] + H2O [cytosol] -> meso-2,6-Diaminoheptanedioate [cytosol] + ADP [cytosol] + H+ [cytosol] + phosphate [cytosol]

3. acetoacetate diffusion extracellular to periplasm
   Acetoacetate [extracellular space] <-> Acetoacetate [periplasm]

4. Acetoacetate Transport via Proton Symport, periplasmatic
   Acetoacetate [periplasm] + H+ [periplasm] <-> Acetoacetate [cytosol] + H+ [cytosol]

5. acetaldehyde diffusion extracellular to periplasm
   Acetaldehyde [extracellular space] <-> Acetaldehyde [periplasm]

6. Acetaldehyde Reversible Transport, periplasmatic
   Acetaldehyde [periplasm] <-> Acetaldehyde [cytosol]

7. N-acetyl-D-glucosamine diffusion extracellular to periplasm
   N-acetyl-D-glucosamine [extracellular space] <-> N-acetyl-D-glucosamine [periplasm]

8. N-Acetyl-D-glucosamine transport via PEP:Pyr PTS, periplasmatic
   N-acetyl-D-glucosamine [periplasm] + Phosphoenolpyruvate [cytosol] -> N-acetyl-D-glucosamine 6-phosphate(2-) [cytosol] + Pyruvate [cytosol]

9. acetate diffusion extracellular to periplasm
   Acetate [extracellular space] <-> Acetate [periplasm]

10. acetate transporter, periplasmatic
   Acetate [periplasm] <-> Acetate [cytosol]

11. Adenosylcobalamin diffusion extracellular to periplasm
   Adenosylcobalamin [extracellular space] <-> Adenosylcobalamin [periplasm]

12. Adenosylcobalamin transport via ABC system, periplasmatic
   Adenosylcobalamin [periplasm] + ATP [cytosol] + H2O [cytosol] -> Adenosylcobalamin [cytosol] + ADP [cytosol] + H+ [cytosol] + phosphate [cytosol]

13. L-alanyl-L-aspartate diffusion extracellular to periplasm
   L-alanyl-L-aspartate [extracellular space] <-> L-alanyl-L-aspartate [periplasm]

14. L-alanyl-L-aspartate transport via ABC system, periplasmatic
   L-alanyl-L-aspartate [periplasm] + ATP [cytosol] + H2O [cytosol] -> ADP [cytosol] + L-alanyl-L-aspartate [cytosol] + H+ [cytosol] + phosphate [cytosol]

15. L-alanyl-L-glutamine diffusion extracellular to periplasm
   L-alanyl-L-glutamine [extracellular space] <-> L-alanyl-L-glutamine [periplasm]

16. L-alanyl-L-glutamine transport via ABC system, periplasmatic
   L-alanyl-L-glutamine [periplasm] + ATP [cytosol] + H2O [cytosol] -> ADP [cytosol] + L-alanyl-L-glutamine [cytosol] + H+ [cytosol] + phosphate [cytosol]

17. L-alanyl-L-glutamate diffusion extracellular to periplasm
   L-alanyl-L-glutamate [extracellular space] <-> L-alanyl-L-glutamate [periplasm]

18. L-alanyl-L-glutamate transport via ABC system, periplasmatic
   L-alanyl-L-glutamate [periplasm] + ATP [cytosol] + H2O [cytosol] -> ADP [cytosol] + L-alanyl-L-glutamate [cytosol] + H+ [cytosol] + phosphate [cytosol]

19. L-alanylglycine diffusion extracellular to periplasm
   L-alanylglycine [extracellular space] <-> L-alanylglycine [periplasm]

20. L-alanylglycine transport via ABC system, periplasmatic
   L-alanylglycine [periplasm] + ATP [cytosol] + H2O [cytosol] -> ADP [cytosol] + L-alanylglycine [cytosol] + H+ [cytosol] + phosphate [cytosol]

21. L-alanyl-L-histidine diffusion extracellular to periplasm
   L-alanyl-L-histidine [extracellular space] <-> L-alanyl-L-histidine [periplasm]

22. L-alanyl-L-histidine transport via ABC system, periplasmatic
   L-alanyl-L-histidine [periplasm] + ATP [cytosol] + H2O [cytosol] -> ADP [cytosol] + L-alanyl-L-histidine [cytosol] + H+ [cytosol] + phosphate [cytosol]

23. L-alanyl-L-leucine diffusion extracellular to periplasm
   L-alanyl-L-leucine [extracellular space] <-> L-alanyl-L-leucine [periplasm]

24. L-alanyl-L-leucine transport via ABC system, periplasmatic
   L-alanyl-L-leucine [periplasm] + ATP [cytosol] + H2O [cytosol] -> ADP [cytosol] + L-alanyl-L-leucine [cytosol] + H+ [cytosol] + phosphate [cytosol]

25. L-alanyl-L-threonine diffusion extracellular to periplasm
   L-alanyl-L-threonine [extracellular space] <-> L-alanyl-L-threonine [periplasm]

26. L-alanyl-L-threonine transport via ABC system, periplasmatic
   L-alanyl-L-threonine [periplasm] + ATP [cytosol] + H2O [cytosol] -> ADP [cytosol] + L-alanyl-L-threonine [cytosol] + H+ [cytosol] + phosphate [cytosol]

27. Arbutin diffusion extracellular to periplasm
   Arbutin [extracellular space] <-> Arbutin [periplasm]

28. arbutin transport via PEP:Pyr PTS, periplasmatic
   Arbutin [periplasm] + Phosphoenolpyruvate [cytosol] -> Arbutin 6-phosphate [cytosol] + Pyruvate [cytosol]

29. L-asparagine diffusion extracellular to periplasm
   L-asparagine [extracellular space] <-> L-asparagine [periplasm]

30. L-asparagine reversible transport via proton symport, periplasmatic
   L-asparagine [periplasm] + H+ [periplasm] <-> L-asparagine [cytosol] + H+ [cytosol]

31. L-aspartate diffusion extracellular to periplasm
   L-aspartate [extracellular space] <-> L-aspartate [periplasm]

32. L-aspartate reversible transport via proton symport, periplasmatic
   L-aspartate [periplasm] + H+ [periplasm] <-> L-aspartate [cytosol] + H+ [cytosol]

33. (R)-3-hydroxybutyrate diffusion extracellular to periplasm
   (R)-3-hydroxybutyrate [extracellular space] <-> (R)-3-hydroxybutyrate [periplasm]

34. Transport of (R)-3-hydroxybutanoate [extraorganism-cytosol](passive), periplasmatic
   (R)-3-hydroxybutyrate [periplasm] <-> (R)-3-hydroxybutyrate [cytosol]

35. Biotin diffusion extracellular to periplasm
   Biotin [extracellular space] <-> Biotin [periplasm]

36. Biotin transport via ABC system, periplasmatic
   ATP [cytosol] + Biotin [periplasm] + H2O [cytosol] -> ADP [cytosol] + Biotin [cytosol] + H+ [cytosol] + phosphate [cytosol]

37. butanesulfonate diffusion extracellular to periplasm
   butanesulfonate [extracellular space] <-> butanesulfonate [periplasm]

38. butanesulfonate transport via ABC system, periplasmatic
   ATP [cytosol] + butanesulfonate [periplasm] + H2O [cytosol] -> ADP [cytosol] + butanesulfonate [cytosol] + H+ [cytosol] + phosphate [cytosol]

39. butyrate diffusion extracellular to periplasm
   Butyrate [extracellular space] <-> Butyrate [periplasm]

40. Butyrate Transport via Proton Symport, Reversible, periplasmatic
   Butyrate [periplasm] + H+ [periplasm] <-> Butyrate [cytosol] + H+ [cytosol]

41. calcium(2+) diffusion extracellular to periplasm, EC 3.6.3.8
   calcium(2+) [extracellular space] <-> calcium(2+) [periplasm]

42. Calcium transport via proton antiport, irreversible, periplasmatic
   calcium(2+) [periplasm] + H+ [cytosol] -> calcium(2+) [cytosol] + H+ [periplasm]

43. Cob(I)alamin diffusion extracellular to periplasm
   Cob(I)alamin [extracellular space] <-> Cob(I)alamin [periplasm]

44. Cob(1)alamin transport via ABC system, periplasmatic, EC 3.6.3.33
   ATP [cytosol] + Cob(I)alamin [periplasm] + H2O [cytosol] -> ADP [cytosol] + Cob(I)alamin [cytosol] + H+ [cytosol] + phosphate [cytosol]

45. Cob(II)alamin diffusion extracellular to periplasm
   Cob(II)alamin [extracellular space] <-> Cob(II)alamin [periplasm]

46. Cob(II)alamin transport via ABC system, periplasmatic
   ATP [cytosol] + Cob(II)alamin [periplasm] + H2O [cytosol] -> ADP [cytosol] + Cob(II)alamin [cytosol] + H+ [cytosol] + phosphate [cytosol]

47. cadmium transport out via ABC system, periplasmatic
   ATP [cytosol] + Cadmium [cytosol] + H2O [cytosol] -> ADP [cytosol] + Cadmium [periplasm] + H+ [cytosol] + phosphate [cytosol]

48. Cadmium diffusion extracellular to periplasm
   Cadmium [extracellular space] <-> Cadmium [periplasm]

49. cellobiose diffusion extracellular to periplasm
   cellobiose [extracellular space] <-> cellobiose [periplasm]

50. cellobiose transport via PEPPyr PTS, periplasmatic
   cellobiose [periplasm] + Phosphoenolpyruvate [cytosol] -> 6-Phospho-beta-D-glucosyl-(1,4)-D-glucose [cytosol] + Pyruvate [cytosol]

51. L-cysteinylglycine diffusion extracellular to periplasm
   L-cysteinylglycine [extracellular space] <-> L-cysteinylglycine [periplasm]

52. L-cysteinylglycine transport via ABC system, periplasmatic
   ATP [cytosol] + L-cysteinylglycine [periplasm] + H2O [cytosol] -> ADP [cytosol] + L-cysteinylglycine [cytosol] + H+ [cytosol] + phosphate [cytosol]

53. Chloride diffusion extracellular to periplasm
   Chloride [extracellular space] <-> Chloride [periplasm]

54. Major Facilitator(MFS) TCDB:2.A.1.14.6, periplasmatic
   Chloride [periplasm] <-> Chloride [cytosol]

55. carbon dioxide diffusion extracellular to periplasm
   CO2 [extracellular space] <-> CO2 [periplasm]

56. CO2 Transporter via Diffusion, periplasmatic
   CO2 [periplasm] <-> CO2 [cytosol]

57. Co2+ diffusion extracellular to periplasm
   Co2+ [extracellular space] <-> Co2+ [periplasm]

58. cobalt transport in/out via permease (no H+), periplasmatic
   Co2+ [cytosol] <-> Co2+ [periplasm]

59. chromate transport out via proton antiport, periplasmatic
   chromate [cytosol] + H+ [periplasm] <-> chromate [periplasm] + H+ [cytosol]

60. chromate diffusion extracellular to periplasm
   chromate [extracellular space] <-> chromate [periplasm]

61. Cu2+ diffusion extracellular to periplasm
   Cu2+ [extracellular space] <-> Cu2+ [periplasm]

62. Copper transport via ABC system, periplasmatic
   ATP [cytosol] + Cu2+ [periplasm] + H2O [cytosol] -> ADP [cytosol] + Cu2+ [cytosol] + H+ [cytosol] + phosphate [cytosol]

63. Copper export via ATPase, periplasmatic
   ATP [cytosol] + Cu2+ [cytosol] + H2O [cytosol] -> ADP [cytosol] + Cu2+ [periplasm] + H+ [cytosol] + phosphate [cytosol]

64. 2-deoxy-D-ribose diffusion extracellular to periplasm
   2-deoxy-D-ribose [extracellular space] <-> 2-deoxy-D-ribose [periplasm]

65. Deoxyribose transport via ABC system, periplasmatic
   ATP [cytosol] + 2-deoxy-D-ribose [periplasm] + H2O [cytosol] -> ADP [cytosol] + 2-deoxy-D-ribose [cytosol] + H+ [cytosol] + phosphate [cytosol]

66. ethanesulfonate diffusion extracellular to periplasm
   ethanesulfonate [extracellular space] <-> ethanesulfonate [periplasm]

67. ethanesulfonate transport via ABC system, periplasmatic
   ATP [cytosol] + ethanesulfonate [periplasm] + H2O [cytosol] -> ADP [cytosol] + ethanesulfonate [cytosol] + H+ [cytosol] + phosphate [cytosol]

68. ethanol diffusion extracellular to periplasm
   Ethanol [extracellular space] <-> Ethanol [periplasm]

69. ethanol reversible transport via proton symport, periplasmatic
   Ethanol [periplasm] + H+ [periplasm] <-> Ethanol [cytosol] + H+ [cytosol]

70. Fe2+ diffusion extracellular to periplasm
   Fe2+ [extracellular space] <-> Fe2+ [periplasm]

71. iron (II) transport via ABC system, periplasmatic
   ATP [cytosol] + Fe2+ [periplasm] + H2O [cytosol] -> ADP [cytosol] + Fe2+ [cytosol] + H+ [cytosol] + phosphate [cytosol]

72. Fe3+ diffusion extracellular to periplasm
   Fe3+ [extracellular space] <-> Fe3+ [periplasm]

73. iron (III) transport via ABC system, periplasmatic, EC 3.6.3.30
   ATP [cytosol] + Fe3+ [periplasm] + H2O [cytosol] -> ADP [cytosol] + Fe3+ [cytosol] + H+ [cytosol] + phosphate [cytosol]

74. Folate diffusion extracellular to periplasm
   Folate [extracellular space] <-> Folate [periplasm]

75. FOLt, periplasmatic
   Folate [periplasm] + H+ [periplasm] <-> Folate [cytosol] + H+ [cytosol]

76. D-Fructose diffusion extracellular to periplasm
   D-Fructose [extracellular space] <-> D-Fructose [periplasm]

77. D-fructose transport via PEP:Pyr PTS, periplasmatic
   D-Fructose [periplasm] + Phosphoenolpyruvate [cytosol] -> D-Fructose 1-phosphate [cytosol] + Pyruvate [cytosol]

78. Fumarate diffusion extracellular to periplasm
   Fumarate [extracellular space] <-> Fumarate [periplasm]

79. fumarate reversible transport via symport, periplasmatic
   Fumarate [periplasm] + H+ [periplasm] <-> Fumarate [cytosol] + H+ [cytosol]

80. galactitol diffusion extracellular to periplasm
   galactitol [extracellular space] <-> galactitol [periplasm]

81. Galactitol transport via PEP:Pyr PTS, periplasmatic
   galactitol [periplasm] + Phosphoenolpyruvate [cytosol] -> Galactitol 1-phosphate [cytosol] + Pyruvate [cytosol]

82. D-Galactose diffusion extracellular to periplasm
   D-Galactose [extracellular space] <-> D-Galactose [periplasm]

83. D-galactose transport via ABC system, periplasmatic, EC 3.6.3.17
   ATP [cytosol] + D-Galactose [periplasm] + H2O [cytosol] -> ADP [cytosol] + D-Galactose [cytosol] + H+ [cytosol] + phosphate [cytosol]

84. D-Glucosamine diffusion extracellular to periplasm
   D-Glucosamine [extracellular space] <-> D-Glucosamine [periplasm]

85. D-glucosamine transport via PEP:Pyr PTS, periplasmatic
   D-Glucosamine [periplasm] + Phosphoenolpyruvate [cytosol] -> D-Glucosamine 6-phosphate [cytosol] + Pyruvate [cytosol]

86. D-glucose diffusion extracellular to periplasm
   D-glucose [extracellular space] <-> D-glucose [periplasm]

87. D-glucose transport via ABC system, periplasmatic, EC 3.6.3.17
   ATP [cytosol] + D-glucose [periplasm] + H2O [cytosol] -> ADP [cytosol] + D-glucose [cytosol] + H+ [cytosol] + phosphate [cytosol]

88. D-glucose transport via PEP:Pyr PTS, periplasmatic
   D-glucose [periplasm] + Phosphoenolpyruvate [cytosol] -> D-Glucose 6-phosphate [cytosol] + Pyruvate [cytosol]

89. L-glutamate diffusion extracellular to periplasm
   L-glutamate [extracellular space] <-> L-glutamate [periplasm]

90. L-glutamate transport via proton symport, reversible, periplasmatic
   L-glutamate [periplasm] + H+ [periplasm] <-> L-glutamate [cytosol] + H+ [cytosol]

91. Major Facilitator (Mfs) Tcdb:2.A.18.6.3, periplasmatic
   L-glutamate [periplasm] + Sodium [periplasm] -> L-glutamate [cytosol] + Sodium [cytosol]

92. Glycyl-L-asparagine diffusion extracellular to periplasm
   Glycyl-L-asparagine [extracellular space] <-> Glycyl-L-asparagine [periplasm]

93. Glycyl-L-asparagine transport via ABC system, periplasmatic
   ATP [cytosol] + Glycyl-L-asparagine [periplasm] + H2O [cytosol] -> ADP [cytosol] + Glycyl-L-asparagine [cytosol] + H+ [cytosol] + phosphate [cytosol]

94. Glycyl-L-aspartate diffusion extracellular to periplasm
   Glycyl-L-aspartate [extracellular space] <-> Glycyl-L-aspartate [periplasm]

95. Glycyl-L-aspartate transport via ABC system, periplasmatic
   ATP [cytosol] + Glycyl-L-aspartate [periplasm] + H2O [cytosol] -> ADP [cytosol] + Glycyl-L-aspartate [cytosol] + H+ [cytosol] + phosphate [cytosol]

96. glycine betaine diffusion extracellular to periplasm
   glycine betaine [extracellular space] <-> glycine betaine [periplasm]

97. Glycine betaine transport via ABC system, periplasmatic
   ATP [cytosol] + glycine betaine [periplasm] + H2O [cytosol] -> ADP [cytosol] + glycine betaine [cytosol] + H+ [cytosol] + phosphate [cytosol]

98. Glycerol 3-phosphate diffusion extracellular to periplasm
   Glycerol 3-phosphate [extracellular space] <-> Glycerol 3-phosphate [periplasm]

99. glycerol-3-phosphate transport in via proton symport, periplasmatic
   Glycerol 3-phosphate [periplasm] + H+ [periplasm] <-> Glycerol 3-phosphate [cytosol] + H+ [cytosol]

100. Gly-Cys diffusion extracellular to periplasm
   Gly-Cys [extracellular space] <-> Gly-Cys [periplasm]

101. Gly-Cys ABC transporter, periplasmatic
   ATP [cytosol] + Gly-Cys [periplasm] + H2O [cytosol] -> ADP [cytosol] + Gly-Cys [cytosol] + H+ [cytosol] + phosphate [cytosol]

102. Glycerol diffusion extracellular to periplasm
   Glycerol [extracellular space] <-> Glycerol [periplasm]

103. Glycerol Transport via Channel, periplasmatic
   Glycerol [cytosol] <-> Glycerol [periplasm]

104. Glycyl-L-glutamine diffusion extracellular to periplasm
   Glycyl-L-glutamine [extracellular space] <-> Glycyl-L-glutamine [periplasm]

105. Glycyl-L-glutamine transport via ABC system, periplasmatic
   ATP [cytosol] + Glycyl-L-glutamine [periplasm] + H2O [cytosol] -> ADP [cytosol] + Glycyl-L-glutamine [cytosol] + H+ [cytosol] + phosphate [cytosol]

106. Glycyl-L-glutamate diffusion extracellular to periplasm
   Glycyl-L-glutamate [extracellular space] <-> Glycyl-L-glutamate [periplasm]

107. Glycyl-L-glutamate transport via ABC system, periplasmatic
   ATP [cytosol] + Glycyl-L-glutamate [periplasm] + H2O [cytosol] -> ADP [cytosol] + Glycyl-L-glutamate [cytosol] + H+ [cytosol] + phosphate [cytosol]

108. Glycylleucine diffusion extracellular to periplasm
   Glycylleucine [extracellular space] <-> Glycylleucine [periplasm]

109. Transport of Glycylleucine by the Apical Pept1 Amino Acid Transporters, periplasmatic
   Glycylleucine [periplasm] + H+ [periplasm] -> Glycylleucine [cytosol] + H+ [cytosol]

110. Glycyl-L-methionine diffusion extracellular to periplasm
   Glycyl-L-methionine [extracellular space] <-> Glycyl-L-methionine [periplasm]

111. Glycyl-L-methionine transport via ABC system, periplasmatic
   ATP [cytosol] + Glycyl-L-methionine [periplasm] + H2O [cytosol] -> ADP [cytosol] + Glycyl-L-methionine [cytosol] + H+ [cytosol] + phosphate [cytosol]

112. Glycylphenylalanine diffusion extracellular to periplasm
   Glycylphenylalanine [extracellular space] <-> Glycylphenylalanine [periplasm]

113. Glycyl-L-phenylalanine transport via ABC system, periplasmatic
   ATP [cytosol] + Glycylphenylalanine [periplasm] + H2O [cytosol] -> ADP [cytosol] + Glycylphenylalanine [cytosol] + H+ [cytosol] + phosphate [cytosol]

114. Glycylproline diffusion extracellular to periplasm
   Glycylproline [extracellular space] <-> Glycylproline [periplasm]

115. Glycyl-L-proline transport via ABC system, periplasmatic
   ATP [cytosol] + Glycylproline [periplasm] + H2O [cytosol] -> ADP [cytosol] + Glycylproline [cytosol] + H+ [cytosol] + phosphate [cytosol]

116. Glycyl-L-tyrosine diffusion extracellular to periplasm
   Glycyl-L-tyrosine [extracellular space] <-> Glycyl-L-tyrosine [periplasm]

117. Glycyl-L-tyrosine transport via ABC system, periplasmatic
   ATP [cytosol] + Glycyl-L-tyrosine [periplasm] + H2O [cytosol] -> ADP [cytosol] + Glycyl-L-tyrosine [cytosol] + H+ [cytosol] + phosphate [cytosol]

118. Glycine diffusion extracellular to periplasm
   Glycine [extracellular space] <-> Glycine [periplasm]

119. glycine reversible transport via sodium symport, periplasmatic
   Glycine [periplasm] + Sodium [periplasm] <-> Glycine [cytosol] + Sodium [cytosol]

120. Water diffusion extracellular to periplasm
   H2O [extracellular space] <-> H2O [periplasm]

121. H2O Transport via Diffusion, periplasmatic
   H2O [periplasm] <-> H2O [cytosol]

122. Bicarbonate diffusion extracellular to periplasm
   Bicarbonate [extracellular space] <-> Bicarbonate [periplasm]

123. Bicarbonate ABC transporter, periplasmatic
   ATP [cytosol] + H2O [cytosol] + Bicarbonate [periplasm] -> ADP [cytosol] + H+ [cytosol] + Bicarbonate [cytosol] + phosphate [cytosol]

124. hexanesulfonate diffusion extracellular to periplasm
   hexanesulfonate [extracellular space] <-> hexanesulfonate [periplasm]

125. hexanesulfonate transport via ABC system, periplasmatic
   ATP [cytosol] + H2O [cytosol] + hexanesulfonate [periplasm] -> ADP [cytosol] + H+ [cytosol] + hexanesulfonate [cytosol] + phosphate [cytosol]

126. Mercury (Hg+2) ABC transporter, periplasmatic
   ATP [cytosol] + H2O [cytosol] + Hg2+ [cytosol] -> ADP [cytosol] + H+ [cytosol] + Hg2+ [periplasm] + phosphate [cytosol]

127. Hg2+ diffusion extracellular to periplasm
   Hg2+ [extracellular space] <-> Hg2+ [periplasm]

128. Hypoxanthine diffusion extracellular to periplasm
   Hypoxanthine [extracellular space] <-> Hypoxanthine [periplasm]

129. Hypoxanthine Transport, periplasmatic
   Hypoxanthine [periplasm] <-> Hypoxanthine [cytosol]

130. proton diffusion extracellular to periplasm
   H+ [extracellular space] <-> H+ [periplasm]

131. L-isoleucine diffusion extracellular to periplasm
   L-isoleucine [extracellular space] <-> L-isoleucine [periplasm]

132. L-isoleucine reversible transport via proton symport, periplasmatic
   H+ [periplasm] + L-isoleucine [periplasm] <-> H+ [cytosol] + L-isoleucine [cytosol]

133. Isethionic acid diffusion extracellular to periplasm
   Isethionic acid [extracellular space] <-> Isethionic acid [periplasm]

134. isethionate transport via ABC system, periplasmatic
   ATP [cytosol] + H2O [cytosol] + Isethionic acid [periplasm] -> ADP [cytosol] + H+ [cytosol] + Isethionic acid [cytosol] + phosphate [cytosol]

135. potassium diffusion extracellular to periplasm
   potassium [extracellular space] <-> potassium [periplasm]

136. potassium transport via uniport reversible (facilitated diffusion), periplasmatic
   potassium [periplasm] <-> potassium [cytosol]

137. potassium proton antiporter irreversible, periplasmatic
   H+ [periplasm] + potassium [cytosol] -> H+ [cytosol] + potassium [periplasm]

138. Lactose diffusion extracellular to periplasm
   Lactose [extracellular space] <-> Lactose [periplasm]

139. lactose transport via ABC system (import), periplasmatic
   ATP [cytosol] + H2O [cytosol] + Lactose [periplasm] -> ADP [cytosol] + H+ [cytosol] + Lactose [cytosol] + phosphate [cytosol]

140. L-cysteate(1-) diffusion extracellular to periplasm
   L-cysteate(1-) [extracellular space] <-> L-cysteate(1-) [periplasm]

141. L-cysteate transport via ABC system, periplasmatic
   L-cysteate(1-) [periplasm] + ATP [cytosol] + H2O [cytosol] -> L-cysteate(1-) [cytosol] + ADP [cytosol] + H+ [cytosol] + phosphate [cytosol]

142. L-leucine diffusion extracellular to periplasm
   L-leucine [extracellular space] <-> L-leucine [periplasm]

143. L-leucine reversible transport via proton symport, periplasmatic
   H+ [periplasm] + L-leucine [periplasm] <-> H+ [cytosol] + L-leucine [cytosol]

144. Maltose diffusion extracellular to periplasm
   Maltose [extracellular space] <-> Maltose [periplasm]

145. maltose transport via ABC system, periplasmatic, EC 3.6.3.19
   ATP [cytosol] + H2O [cytosol] + Maltose [periplasm] -> ADP [cytosol] + H+ [cytosol] + Maltose [cytosol] + phosphate [cytosol]

146. maltose transport via PEP:Pyr PTS, periplasmatic
   Maltose [periplasm] + Phosphoenolpyruvate [cytosol] -> Maltose 6-phosphate [cytosol] + Pyruvate [cytosol]

147. D-Mannose diffusion extracellular to periplasm
   D-Mannose [extracellular space] <-> D-Mannose [periplasm]

148. mannose transport via ABC transporter, periplasmatic
   ATP [cytosol] + H2O [cytosol] + D-Mannose [periplasm] -> ADP [cytosol] + H+ [cytosol] + D-Mannose [cytosol] + phosphate [cytosol]

149. D-mannose transport via PEP:Pyr PTS, periplasmatic
   D-Mannose [periplasm] + Phosphoenolpyruvate [cytosol] -> D-Mannose 6-phosphate [cytosol] + Pyruvate [cytosol]

150. L-methionyl-L-alanine diffusion extracellular to periplasm
   L-methionyl-L-alanine [extracellular space] <-> L-methionyl-L-alanine [periplasm]

151. L-methionyl-L-alanine transport via ABC system, periplasmatic
   ATP [cytosol] + H2O [cytosol] + L-methionyl-L-alanine [periplasm] -> ADP [cytosol] + H+ [cytosol] + L-methionyl-L-alanine [cytosol] + phosphate [cytosol]

152. L-methionine-R-sulfoxide diffusion extracellular to periplasm
   L-methionine-R-sulfoxide [extracellular space] <-> L-methionine-R-sulfoxide [periplasm]

153. L-methionine R-oxide transport via ABC system, periplasmatic
   ATP [cytosol] + H2O [cytosol] + L-methionine-R-sulfoxide [periplasm] -> ADP [cytosol] + H+ [cytosol] + L-methionine-R-sulfoxide [cytosol] + phosphate [cytosol]

154. L-Methionine Sulfoxide diffusion extracellular to periplasm
   L-Methionine Sulfoxide [extracellular space] <-> L-Methionine Sulfoxide [periplasm]

155. L-methionine S-oxide transport via ABC system, periplasmatic
   ATP [cytosol] + H2O [cytosol] + L-Methionine Sulfoxide [periplasm] -> ADP [cytosol] + H+ [cytosol] + L-Methionine Sulfoxide [cytosol] + phosphate [cytosol]

156. D-Methionine diffusion extracellular to periplasm
   D-Methionine [extracellular space] <-> D-Methionine [periplasm]

157. D-methionine transport via ABC system, periplasmatic
   ATP [cytosol] + H2O [cytosol] + D-Methionine [periplasm] -> ADP [cytosol] + H+ [cytosol] + D-Methionine [cytosol] + phosphate [cytosol]

158. L-methionine diffusion extracellular to periplasm
   L-methionine [extracellular space] <-> L-methionine [periplasm]

159. L-methionine transport via ABC system, periplasmatic
   ATP [cytosol] + H2O [cytosol] + L-methionine [periplasm] -> ADP [cytosol] + H+ [cytosol] + L-methionine [cytosol] + phosphate [cytosol]

160. magnesium diffusion extracellular to periplasm
   magnesium [extracellular space] <-> magnesium [periplasm]

161. magnesium transport via ABC system, periplasmatic
   ATP [cytosol] + H2O [cytosol] + magnesium [periplasm] -> ADP [cytosol] + H+ [cytosol] + magnesium [cytosol] + phosphate [cytosol]

162. Mn2+ diffusion extracellular to periplasm
   Mn2+ [extracellular space] <-> Mn2+ [periplasm]

163. manganese transport in via proton symport, periplasmatic
   H+ [periplasm] + Mn2+ [periplasm] -> H+ [cytosol] + Mn2+ [cytosol]

164. D-Mannitol diffusion extracellular to periplasm
   D-Mannitol [extracellular space] <-> D-Mannitol [periplasm]

165. mannitol transport via PEP:Pyr PTS, periplasmatic
   D-Mannitol [periplasm] + Phosphoenolpyruvate [cytosol] -> D-Mannitol 1-phosphate [cytosol] + Pyruvate [cytosol]

166. 3-(n-Morpholino)Propanesulfonic Acid diffusion extracellular to periplasm
   3-(n-Morpholino)Propanesulfonic Acid [extracellular space] <-> 3-(n-Morpholino)Propanesulfonic Acid [periplasm]

167. MOPS transport via ABC system, periplasmatic
   ATP [cytosol] + H2O [cytosol] + 3-(n-Morpholino)Propanesulfonic Acid [periplasm] -> ADP [cytosol] + H+ [cytosol] + 3-(n-Morpholino)Propanesulfonic Acid [cytosol] + phosphate [cytosol]

168. Menaquinone 7 diffusion extracellular to periplasm
   Menaquinone 7 [extracellular space] <-> Menaquinone 7 [periplasm]

169. Menaquinone secretion (menaquinone 7), periplasmatic
   Menaquinone 7 [periplasm] -> Menaquinone 7 [cytosol]

170. methanesulfonate diffusion extracellular to periplasm
   methanesulfonate [extracellular space] <-> methanesulfonate [periplasm]

171. methanesulfonate transport via ABC system (periplasm), periplasmatic
   ATP [cytosol] + H2O [cytosol] + methanesulfonate [periplasm] -> ADP [cytosol] + H+ [cytosol] + methanesulfonate [cytosol] + phosphate [cytosol]

172. Sodium diffusion extracellular to periplasm
   Sodium [extracellular space] <-> Sodium [periplasm]

173. Nicotinic acid transport by proton symport reversible, periplasmatic
   H+ [cytosol] + Nicotinate [cytosol] <-> H+ [periplasm] + Nicotinate [periplasm]

174. Nicotinate diffusion extracellular to periplasm
   Nicotinate [extracellular space] <-> Nicotinate [periplasm]

175. Sodium Proton Antiporter (H:Na Is 1:1), periplasmatic
   H+ [periplasm] + Sodium [cytosol] <-> H+ [cytosol] + Sodium [periplasm]

176. Transport of Ammonium ion, periplasmatic
   Ammonium [periplasm] <-> Ammonium [cytosol]

177. Ammonium diffusion extracellular to periplasm
   Ammonium [extracellular space] <-> Ammonium [periplasm]

178. O2 transport in via diffusion, periplasmatic
   O2 [periplasm] -> O2 [cytosol]

179. O2 diffusion extracellular to periplasm
   O2 [extracellular space] <-> O2 [periplasm]

180. octadecanoate (n-C18:0) diffusion extracellular to periplasm
   octadecanoate (n-C18:0) [extracellular space] <-> octadecanoate (n-C18:0) [periplasm]

181. Octadecanoate transport via proton symport, periplasmatic
   H+ [periplasm] + octadecanoate (n-C18:0) [periplasm] -> H+ [cytosol] + octadecanoate (n-C18:0) [cytosol]

182. Lead diffusion extracellular to periplasm
   Lead [extracellular space] <-> Lead [periplasm]

183. Lead (Pb+2) ABC transporter, periplasmatic
   ATP [cytosol] + H2O [cytosol] + Lead [cytosol] -> ADP [cytosol] + H+ [cytosol] + Lead [periplasm] + phosphate [cytosol]

184. Protoheme diffusion extracellular to periplasm
   Protoheme [extracellular space] <-> Protoheme [periplasm]

185. Heme transport via ABC system, periplasmatic
   ATP [cytosol] + H2O [cytosol] + Protoheme [periplasm] -> ADP [cytosol] + H+ [cytosol] + Protoheme [cytosol] + phosphate [cytosol]

186. L-phenylalanine diffusion extracellular to periplasm
   L-phenylalanine [extracellular space] <-> L-phenylalanine [periplasm]

187. L-phenylalanine reversible transport via proton symport, periplasmatic
   H+ [periplasm] + L-phenylalanine [periplasm] <-> H+ [cytosol] + L-phenylalanine [cytosol]

188. phosphate transport via ABC system, periplasmatic
   ATP [cytosol] + H2O [cytosol] + phosphate [periplasm] -> ADP [cytosol] + H+ [cytosol] + 2 phosphate [cytosol]

189. PIt6b irreversible, periplasmatic
   H+ [periplasm] + phosphate [periplasm] -> H+ [cytosol] + phosphate [cytosol]

190. PIt7ir, periplasmatic
   3 Sodium [periplasm] + phosphate [periplasm] -> 3 Sodium [cytosol] + phosphate [cytosol]

191. hydrogenphosphate diffusion extracellular to periplasm
   phosphate [extracellular space] <-> phosphate [periplasm]

192. (R)-Pantothenate diffusion extracellular to periplasm
   (R)-Pantothenate [extracellular space] <-> (R)-Pantothenate [periplasm]

193. Pantothenate transport via ECF transporter, periplasmatic
   ATP [cytosol] + H2O [cytosol] + (R)-Pantothenate [periplasm] -> ADP [cytosol] + H+ [cytosol] + phosphate [cytosol] + (R)-Pantothenate [cytosol]

194. Diphosphate export via proton symport, periplasmatic
   H+ [cytosol] + Diphosphate [cytosol] -> H+ [periplasm] + Diphosphate [periplasm]

195. Diphosphate diffusion extracellular to periplasm
   Diphosphate [extracellular space] <-> Diphosphate [periplasm]

196. L-proline diffusion extracellular to periplasm
   L-proline [extracellular space] <-> L-proline [periplasm]

197. L-proline transport via ABC system, periplasmatic
   ATP [cytosol] + H2O [cytosol] + L-proline [periplasm] -> ADP [cytosol] + H+ [cytosol] + phosphate [cytosol] + L-proline [cytosol]

198. Putrescine diffusion extracellular to periplasm
   Putrescine [extracellular space] <-> Putrescine [periplasm]

199. Putrescine-ABC transport, periplasmatic, EC 3.6.3.31
   ATP [cytosol] + H2O [cytosol] + Putrescine [periplasm] -> ADP [cytosol] + H+ [cytosol] + phosphate [cytosol] + Putrescine [cytosol]

200. D-ribose diffusion extracellular to periplasm
   D-ribose [extracellular space] <-> D-ribose [periplasm]

201. D-ribose transport via ABC system, periplasmatic, EC 3.6.3.17
   ATP [cytosol] + H2O [cytosol] + D-ribose [periplasm] -> ADP [cytosol] + H+ [cytosol] + phosphate [cytosol] + D-ribose [cytosol]

202. D-ribose transport out via ABC system, periplasmatic
   ATP [cytosol] + H2O [cytosol] + D-ribose [cytosol] -> ADP [cytosol] + H+ [cytosol] + phosphate [cytosol] + D-ribose [periplasm]

203. Salicin diffusion extracellular to periplasm
   Salicin [extracellular space] <-> Salicin [periplasm]

204. salicin transport via PEP:Pyr PTS, periplasmatic
   Phosphoenolpyruvate [cytosol] + Salicin [periplasm] -> Pyruvate [cytosol] + Salicin 6-phosphate [cytosol]

205. D-glucitol diffusion extracellular to periplasm
   D-glucitol [extracellular space] <-> D-glucitol [periplasm]

206. D sorbitol transport via PEPPyr PTS, periplasmatic
   Phosphoenolpyruvate [cytosol] + D-glucitol [periplasm] -> Pyruvate [cytosol] + D-Sorbitol 6-phosphate [cytosol]

207. Siroheme diffusion extracellular to periplasm
   Siroheme [extracellular space] <-> Siroheme [periplasm]

208. Siroheme transport via ABC system, periplasmatic
   ATP [cytosol] + H2O [cytosol] + Siroheme [periplasm] -> ADP [cytosol] + H+ [cytosol] + phosphate [cytosol] + Siroheme [cytosol]

209. sulfate diffusion extracellular to periplasm
   sulfate [extracellular space] <-> sulfate [periplasm]

210. sulfate transport in via proton symport, periplasmatic
   H+ [periplasm] + sulfate [periplasm] <-> H+ [cytosol] + sulfate [cytosol]

211. Spermidine diffusion extracellular to periplasm
   Spermidine [extracellular space] <-> Spermidine [periplasm]

212. spermidine transport via ABC system, periplasmatic, EC 3.6.3.31
   ATP [cytosol] + H2O [cytosol] + Spermidine [periplasm] -> ADP [cytosol] + H+ [cytosol] + phosphate [cytosol] + Spermidine [cytosol]

213. Succinate diffusion extracellular to periplasm
   Succinate [extracellular space] <-> Succinate [periplasm]

214. succinate transport via proton symport, periplasmatic
   H+ [periplasm] + Succinate [periplasm] <-> H+ [cytosol] + Succinate [cytosol]

215. Sucrose diffusion extracellular to periplasm
   Sucrose [extracellular space] <-> Sucrose [periplasm]

216. sucrose transport via PEP:Pyr PTS, periplasmatic
   Phosphoenolpyruvate [cytosol] + Sucrose [periplasm] -> Pyruvate [cytosol] + Sucrose 6-phosphate [cytosol]

217. sulfoacetate diffusion extracellular to periplasm
   sulfoacetate [extracellular space] <-> sulfoacetate [periplasm]

218. sulfoacetate transport via ABC system, periplasmatic
   ATP [cytosol] + H2O [cytosol] + sulfoacetate [periplasm] -> ADP [cytosol] + H+ [cytosol] + phosphate [cytosol] + sulfoacetate [cytosol]

219. Taurine diffusion extracellular to periplasm
   Taurine [extracellular space] <-> Taurine [periplasm]

220. taurine transport via ABC system, periplasmatic, EC 3.6.3.36
   ATP [cytosol] + H2O [cytosol] + Taurine [periplasm] -> ADP [cytosol] + H+ [cytosol] + phosphate [cytosol] + Taurine [cytosol]

221. Thiamin diffusion extracellular to periplasm
   Thiamin [extracellular space] <-> Thiamin [periplasm]

222. thiamine transport via ABC system, periplasmatic
   ATP [cytosol] + H2O [cytosol] + Thiamin [periplasm] -> ADP [cytosol] + H+ [cytosol] + phosphate [cytosol] + Thiamin [cytosol]

223. Trehalose diffusion extracellular to periplasm
   Trehalose [extracellular space] <-> Trehalose [periplasm]

224. trehalose transport via PEP:Pyr PTS, periplasmatic, EC 2.7.1.69
   Phosphoenolpyruvate [cytosol] + Trehalose [periplasm] -> Pyruvate [cytosol] + alpha,alpha-Trehalose 6-phosphate [cytosol]

225. tetradecanoate (n-C14:0) diffusion extracellular to periplasm
   tetradecanoate (n-C14:0) [extracellular space] <-> tetradecanoate (n-C14:0) [periplasm]

226. Tetradecanoate transport via proton symport, periplasmatic
   H+ [periplasm] + tetradecanoate (n-C14:0) [periplasm] -> H+ [cytosol] + tetradecanoate (n-C14:0) [cytosol]

227. L-tyrosine diffusion extracellular to periplasm
   L-tyrosine [extracellular space] <-> L-tyrosine [periplasm]

228. L-tyrosine reversible transport via proton symport, periplasmatic
   H+ [periplasm] + L-tyrosine [periplasm] <-> H+ [cytosol] + L-tyrosine [cytosol]

229. L-valine diffusion extracellular to periplasm
   L-valine [extracellular space] <-> L-valine [periplasm]

230. L-valine reversible transport via proton symport, periplasmatic
   H+ [periplasm] + L-valine [periplasm] <-> H+ [cytosol] + L-valine [cytosol]

231. Zinc diffusion extracellular to periplasm
   Zinc [extracellular space] <-> Zinc [periplasm]

232. zinc transport via ABC system, periplasmatic, EC 3.6.3.5
   ATP [cytosol] + H2O [cytosol] + Zinc [periplasm] -> ADP [cytosol] + H+ [cytosol] + phosphate [cytosol] + Zinc [cytosol]